# Cell cycle organisation > mitosis and meiosis > meiotic recombination > DNA strand exchange > RPA presynaptic filament assembly factor complex

Organism: Durio zibethinus
Source: MapMan bin assignment (PLAZA 5.0)

Cell cycle organisation > mitosis and meiosis > meiotic recombination > DNA strand exchange > RPA presynaptic filament assembly factor complex > component RPA1 (5):
- Duzib068G0648
- Duzib205G0152
- Duzib205G1830
- Duzib084G0695
- Duzib168G1443

Cell cycle organisation > mitosis and meiosis > meiotic recombination > DNA strand exchange > RPA presynaptic filament assembly factor complex > component RPA2 (2):
Duzib150G0666 Duzib168G0477

Cell cycle organisation > mitosis and meiosis > meiotic recombination > DNA strand exchange > RPA presynaptic filament assembly factor complex > component RPA3 (2):
Duzib093G1614, Duzib106G1994

Identifier: 13.3.5.4.4
Parent bin: Cell cycle organisation > mitosis and meiosis > meiotic recombination > DNA strand exchange
Child terms with annotated genes: Cell cycle organisation > mitosis and meiosis > meiotic recombination > DNA strand exchange > RPA presynaptic filament assembly factor complex > component RPA1 (5); Cell cycle organisation > mitosis and meiosis > meiotic recombination > DNA strand exchange > RPA presynaptic filament assembly factor complex > component RPA2 (2); Cell cycle organisation > mitosis and meiosis > meiotic recombination > DNA strand exchange > RPA presynaptic filament assembly factor complex > component RPA3 (2)
